Target: Tcf7l1
Organism: Rattus norvegicus (translated from human by orthology)
Identifier: A0A8I5ZT78

Regulation collected from pathway and interaction resources:
1. Nlk (Serine/threonine-protein kinase NLK) inhibits Tcf7l1 [ACSN, Wang; PMID 11274345, 14960582, 18855897, 20194509]
2. Nlkl1 inhibits Tcf7l1 [ACSN, Wang; PMID 11274345, 14960582, 18855897, 20194509]
3. Ctnnb1 activates Tcf7l1 [BioGRID, HINT, HPRD, KEGG-MEDICUS, Wang; PMID 11136974, 11266540, 29540185]
4. Signalling regulators without a cited paper, each inhibits Tcf7l1: A6JFJ9, Ctbp1 [Wang]
5. Signalling regulators without a cited paper, each activates Tcf7l1: Smad4, Tp63 [Wang]
6. A0A0G2JSI8 regulates transcription of Tcf7l1 [HTRIdb; PMID 20610535]